Organism: Parasphingorhabdus halotolerans. Proteins placed by automatic annotation (unreviewed entries).

Member: gamma-glutamyltransferase (EC 2.3.2.2); glutathione gamma-glutamate hydrolase (EC 3.4.19.13). Genes: ggt (HF685_06060, A0A6H2DJN8)
  an N-terminal (5-L-glutamyl)-[peptide] + an alpha-amino acid = 5-L-glutamyl amino acid + an N-terminal L-alpha-aminoacyl-[peptide] [RHEA:23904]
  an S-substituted glutathione + H2O = an S-substituted L-cysteinylglycine + L-glutamate [RHEA:59468]
  glutathione + H2O = L-cysteinylglycine + L-glutamate [RHEA:28807]
Member: glutathione gamma-glutamate hydrolase (EC 3.4.19.13); gamma-glutamyltransferase (EC 2.3.2.2). Genes: ggt (HF685_05055, A0A6H2DKQ6)
  an S-substituted glutathione + H2O = an S-substituted L-cysteinylglycine + L-glutamate [RHEA:59468]
  an N-terminal (5-L-glutamyl)-[peptide] + an alpha-amino acid = 5-L-glutamyl amino acid + an N-terminal L-alpha-aminoacyl-[peptide] [RHEA:23904]
  glutathione + H2O = L-cysteinylglycine + L-glutamate [RHEA:28807]

Pathway: glutathione metabolism (sulfur metabolism) in Parasphingorhabdus halotolerans.
